heptaprenyl diphosphate biosynthesis

Organism: Capsicum annuum
Source: CannuumCyc enzyme list, placed on PMN pathways by enzyme name (computationally predicted pathway/genome database)

Reactions in order:
1. (2E,6E)-farnesyl diphosphate + 4 3-methylbut-3-en-1-yl diphosphate => all-trans-heptaprenyl diphosphate + 4 diphosphate (EC 2.5.1.30; TRANS-HEXAPRENYLTRANSTRANSFERASE-RXN)
   enzyme: heptaprenyl diphosphate synthase, encoded by CA10g13410, CA10g14090, CA07g16510

Genes (3): CA10g13410, CA10g14090, CA07g16510

Identifier: PWY-5807
Pathway class: All-trans Polyprenyl Diphosphate Biosynthesis
Linked pathways: (2E,6E)-farnesyl diphosphate -> trans, trans-farnesyl diphosphate biosynthesis
Evidence in the reference record: computational

Summary (from the reference record of this pathway):
In this pathway multiple units of isopentenyl diphosphate (IPP) undergo a series of polymerizations to form a polyisoprenoid chain.

The sequential addition of isoprenyl units to (2E,6E)-farnesyl diphosphate is performed by polyprenyl diphosphate synthase enzymes such as the Escherichia coli enzyme octaprenyl diphosphate synthase.

Additional isoprenoid units are added to a maximal length that is determined by the specific enzyme. Most organisms generate polyprenyl chains of predominantly one length. Once completed, the polyprenyl chain is incorporated into other molecules, such as quinones. The enzyme that attaches the polyprenyl chain to the quinone precursor molecule does not have a preference towards a particular length. Thus, the length of the polyprenyl chain in the mature quinone molecule is determined by the predominant polyprenyl diphosphate synthase enzyme of the organism.

In most organisms there is one type of a predominant quinone, with a specific polyprenyl chain length. However, most organisms also have minor amounts of quinones with a different polyprenyl chain length.

Organisms whose main quinone contains a chain of 7 isoprenyl units include some Gram-negative bacteria (for example, the gliding bacterium Flexibacter elegans and the phototroph Allochromatium vinosum strain D), but mostly Gram-positive bacteria, such as many members of the Bacillus, Staphylococcus and Listeria genera. For a review detailing the polyprenyl chain length in different bacteria, see [PMID 7022156].
